Malonyl-CoA biosynthesis in Hymenobacter aquaticus

Class: Lipid metabolism. Proteins placed by automatic annotation (unreviewed entries).

Sub-pathway: malonyl-CoA from acetyl-CoA
Step 1 of 1: biotin carboxylase (EC 6.3.4.14). Genes: accC (E5K00_05845, A0A4Z0Q7N4)
  N(6)-biotinyl-L-lysyl-[protein] + hydrogencarbonate + ATP = N(6)-carboxybiotinyl-L-lysyl-[protein] + ADP + phosphate + H(+) [RHEA:13501]
Step 1 of 1: acetyl-CoA carboxytransferase (EC 2.1.3.15). Genes: accD (E5K00_18025, A0A4Z0PWS0), accA (E5K00_02815, A0A4Z0Q657)
  N(6)-carboxybiotinyl-L-lysyl-[protein] + acetyl-CoA = N(6)-biotinyl-L-lysyl-[protein] + malonyl-CoA [RHEA:54728]

Not placed at a step:
Other members. Genes: accC (E5K00_04140, A0A4Z0Q3W6)
